# Flagellar assembly - Mucilaginibacter sediminis
KEGG pathway msew02040
Organism: Mucilaginibacter sediminis (Prokaryotes > Bacteria > Bacteroidota > Mucilaginibacter)
Derived from the reference map by orthology, which does not show that the pathway is active here.
Only part of this genome's gene assignments is listed here.
Class: Cellular Processes > Cell motility

## Genes
- rpoN (ACFGVS_00420): RNA polymerase sigma-54 factor [K03092]
